Target: Galnt9
Organism: Mus musculus (translated from human by orthology)
Evidence: text mining, prediction, high-throughput screens or automatic expansion of pathway diagrams; not curated as such by hand
Identifier: G3X942

Text-mined or predicted regulation:
1. Transcription factors without a cited paper, each regulates transcription of Galnt9: Bmal1, Clock, Erg, Fli1, Hif1a, Hsf1, Nr2f1, Setdb1, Srebf2, Znf263 [ReMap, DoRothEA confidence D]; Cebpa, Ctcf, Egr1, Esr1, Ets1, Foxa1, Gata3, Hnf4a, Mitf, Stat1 [PAZAR, DoRothEA confidence D]; Fos [HOCOMOCO, PAZAR, DoRothEA confidence C]; Tfap2c [PAZAR, ReMap, DoRothEA confidence B]